rosmarinic acid biosynthesis I

Organism: Zea mays Tzi8
Source: MaizeGDB_E2P2_Tzi8 E2P2 pathway table (computationally predicted pathway/genome database)

Reactions in order:
1. L-phenylalanine => trans-cinnamate + ammonium (EC 4.3.1.25, 4.3.1.24; PHENYLALANINE-AMMONIA-LYASE-RXN)
   no enzyme is linked to this step in the database
2. H+ + trans-cinnamate + dioxygen + NADPH => H2O + NADP+ + 4-coumarate (EC 1.14.13.11; TRANS-CINNAMATE-4-MONOOXYGENASE-RXN)
   no enzyme is linked to this step in the database
3. 4-coumarate + coenzyme A + ATP => (E)-4-coumaroyl-CoA + AMP + diphosphate (EC 6.2.1.12; 4-COUMARATE--COA-LIGASE-RXN)
   enzyme: 4-coumarate--CoA ligase, encoded by Zm00042ab002700, Zm00042ab004770, Zm00042ab041590, Zm00042ab184730, Zm00042ab195920, Zm00042ab243670, Zm00042ab312100, Zm00042ab392790, Zm00042ab398810, Zm00042ab407120, Zm00042ab421970
4. (R+)-3-(4-hydroxyphenyl)lactate + (E)-4-coumaroyl-CoA => 4-coumaroyl-4'-hydroxyphenyllactate + coenzyme A (EC 2.3.1.-; RXN-7626)
   no enzyme is linked to this step in the database
5. 4-coumaroyl-4'-hydroxyphenyllactate + a reduced [NADPH-hemoprotein reductase] + dioxygen => 4-coumaroyl-3',4'-dihydroxyphenyllactate + an oxidized [NADPH-hemoprotein reductase] + H2O (EC 1.14.14.-; RXN-7630)
   no enzyme is linked to this step in the database
6. 4-coumaroyl-3',4'-dihydroxyphenyllactate + a reduced [NADPH-hemoprotein reductase] + dioxygen => rosmarinate + an oxidized [NADPH-hemoprotein reductase] + H2O (EC 1.14.14.-; RXN-7631)
   no enzyme is linked to this step in the database
7. 4-coumaroyl-4'-hydroxyphenyllactate + a reduced [NADPH-hemoprotein reductase] + dioxygen => caffeoyl-4'-hydroxyphenyllactate + an oxidized [NADPH-hemoprotein reductase] + H2O (EC 1.14.14.-; RXN-7628)
   no enzyme is linked to this step in the database
   follows step 4
8. caffeoyl-4'-hydroxyphenyllactate + a reduced [NADPH-hemoprotein reductase] + dioxygen => rosmarinate + an oxidized [NADPH-hemoprotein reductase] + H2O (EC 1.14.14.-; RXN-7629)
   no enzyme is linked to this step in the database
9. L-tyrosine + 2-oxoglutarate <=> 3-(4-hydroxyphenyl)pyruvate + L-glutamate (EC 2.6.1.1, 2.6.1.57, 2.6.1.5, 2.6.1.27; TYROSINE-AMINOTRANSFERASE-RXN)
   enzyme: aspartate transaminase, encoded by Zm00042ab125240, Zm00042ab125870, Zm00042ab141650, Zm00042ab294800, Zm00042ab296500, Zm00042ab351880, Zm00042ab352220
10. 3-(4-hydroxyphenyl)pyruvate + NAD(P)H + H+ => (R+)-3-(4-hydroxyphenyl)lactate + NAD(P)+ (EC 1.1.1.237; 1.1.1.222-RXN)
   enzyme: hydroxyphenylpyruvate reductase, encoded by Zm00042ab028640, Zm00042ab354500

Genes (20): Zm00042ab002700, Zm00042ab004770, Zm00042ab041590, Zm00042ab184730, Zm00042ab195920, Zm00042ab243670, Zm00042ab312100, Zm00042ab392790, Zm00042ab398810, Zm00042ab407120, Zm00042ab421970, Zm00042ab125240, Zm00042ab125870, Zm00042ab141650, Zm00042ab294800, Zm00042ab296500, Zm00042ab351880, Zm00042ab352220, Zm00042ab028640, Zm00042ab354500

Identifier: PWY-5048
Pathway class: Rosmarinate Biosynthesis
Linked pathways: L-tyrosine -> rosmarinic acid biosynthesis II -> L-tyrosine biosynthesis II
Expected taxonomic range: Tracheophyta
Expected taxonomic range: Tracheophyta
References: PMID 12482446, 12721853, 16133208, 11943155, 5484678, 15284489

Summary (from the reference record of this pathway):
General background: Rosmarinic acid (RA) is an ester of caffeic acid and 3,4-dihydrophenyllactic acid and is widely spread in species of the Lamiaceae and Boraginaceae [PMID 12482446] but also occurs in lower plants such as ferns and hornworts [PMID 12721853]. Beside rosmarinic acid its 3'-O-β-glucoside (rosmarinic acid 3'-O-β-glucoside) has been identified in the hornwort Anthoceros agrestis [PMID 16133208] accumulating up to 1% of the cell dry weight. Other rosmarinic acid derivatives of biological importance are lithospermic acid, a conjugate of rosmarinic acid and caffeic acid, and lithospermic acid B a dimer of rosmarinic acid [PMID 12482446]. The biosynthesis of rosmarinic acid has been extensively studied for two reasons. Rosmarinic acid has been shown to be a useful compound with regard to medicine virtue and as food additive. In addition, RA is considered as a preformed, constitutively accumulated compound involved in the defense against microbes. The other reason was the challenge to unravel the interesting biosynthesis consisting of two parallel biosynthetic pathways that have to be regulated in a coordinated manner [PMID 11943155]. About the pathway: The first report about the biosynthetic route of rosmarinic acid was published in 1970 [PMID 5484678] demonstrating the involvement of two aromatic amino acids, L-tyrosine and L-phenylalanine in the biogenesis of rosmarinate. Since then the entire pathway has been elucidated, mostly in Coleus blumei (syn. Solenostemon scutellarioides - Lamiaceae family) including most of the involved enzymatic steps. Coumaroyl-CoA is one of the essential components being used for the assembly of rosmarinic acid. It is derived from L-phenylalanine in three well characterized enzymatic steps in plants catalyzed by L-phenylalanine-ammonia-lyase (PAL), cinnamic acid 4-hydroxylase (C4H) and 4-coumaric acid-CoA ligase (4CL) (compare phenylpropanoid biosynthesis, initial reactions). Some of those enzymes have been purified from lower plants like hornworts as well [PMID 12721853] indicating that the general biosynthetic route of rosmarinic acid seems to be identical in higher and lower plants. The other metabolic branch contributing to the biosynthesis of RA originates from L-tyrosine resulting in the formation of 4-hydroxyphenyllactate (4HPL). The two moieties of the parallel pathways are connected by rosmarinic acid synthase (RAS) catalyzing a transesterification reaction. The RAS accepted caffeoyl-CoA and 3,4-dihydroxyphenyllactic acid (DHPL) resulting in the formation of rosmarinic acid. It should be noted that only the R(+)-stereoisomer of 3,4-dihydroxyphenyllactic acid is accepted by the RAS. On the other side 4-coumaroyl-CoA and either DHPL or its monohydroxylated isomer, 4-hydroxyphenyllactic acid (pHPL) was converted to their corresponding coumaroyl-hydroxyphenyllactates. The enzymatic capability of RAS and the precedent enzyme hydroxypuruvate reductase [PMID 15284489] to accept different substrates (mono- or dihydroxylated forms of phenyllactates/phenylacetates) prompted the proposition for a potential second biosynthetic route for RA (rosmarinic acid biosynthesis II). The last steps in this pathway are catalyzed by two cytochrome P450 dependent monooxygenases introducing hydroxyl groups to the 3- and 3'-position of 4-coumaroyl-4'-hydroxyphenyllactate [PMID 11943155]. Whereas the 3-hydroxylation of this hydroxycinnamic acid ester has been established the 3'-hydroxylation has yet to be fully characterized.
